L-valine degradation in Gillisella terrae

Class: Amino-acid degradation. Proteins placed by automatic annotation (unreviewed entries).

Member: 3-hydroxyisobutyrate dehydrogenase (EC 1.1.1.31). Genes: mmsB (E6C51_18205, A0A4S3ZPF5)
  3-hydroxy-2-methylpropanoate + NAD(+) = 2-methyl-3-oxopropanoate + NADH + H(+) [RHEA:17681]
